Organism: Solanum tuberosum
Source: MapMan bin assignment (PLAZA 5.0)

Genes assigned to this bin (5):
- LOC102586030 (serine/threonine-protein phosphatase PP2A-2 catalytic subunit)
- LOC102586640 (serine/threonine-protein phosphatase PP2A-2 catalytic subunit-like)
- LOC102590351 (serine/threonine-protein phosphatase PP2A-5 catalytic subunit)
- LOC102604088 (serine/threonine-protein phosphatase PP2A catalytic subunit-like)
- STPP2AC2B (phosphatase 2A catalytic subunit StPP2Ac2b)

MapMan bin: Cell cycle organisation > cytokinesis > preprophase microtubule organization > TON1-TRM-PP2A (TTP) preprophase band formation complex > catalytic component PP2A-phosphatase
Identifier: 13.4.1.2.3
Parent bin: Cell cycle organisation > cytokinesis > preprophase microtubule organization > TON1-TRM-PP2A (TTP) preprophase band formation complex
